Migut.N00873 targets
Mimulus guttatus, PlantRegMap

Method: promoter motif matches that lie in conserved elements or pass the FunTFBS conservation filter

Targets with a functional binding site (FunTFBS) (1):
Migut.E00293

Targets with a motif in a conserved element (61):
Migut.M00655, Migut.F00272, Migut.K01169, Migut.I00749, Migut.G00123, Migut.K00176, Migut.D01180, Migut.N03015, Migut.L00561, Migut.J00931, Migut.N00898, Migut.D00151, Migut.K00373, Migut.N03281, Migut.L00247, Migut.M00397, Migut.N03238, Migut.J00706, Migut.D01365, Migut.A01241, Migut.B00102, Migut.C00621, Migut.N02199, Migut.J01472, Migut.M01037,
Migut.L00823, Migut.N00944, Migut.J01504, Migut.F01594, Migut.D00328, Migut.K00264, Migut.E01151, Migut.A00461, Migut.E01475, Migut.F01688, Migut.B01039, Migut.E00255, Migut.L01232, Migut.H00970, Migut.K00766, Migut.F00620, Migut.F00876, Migut.H00903, Migut.F00877, Migut.B00502, Migut.L01865, Migut.H00328, Migut.L00097, Migut.N02811, Migut.C00303,
Migut.A01220, Migut.F00653, Migut.G00555, Migut.G00086, Migut.H02172, Migut.C00631, Migut.G00573, Migut.M00285, Migut.K01163, Migut.M01222, Migut.K00229
